Organism: Sphaerospermopsis reniformis. Proteins placed by automatic annotation (unreviewed entries).

Sub-pathway: malonyl-CoA from acetyl-CoA
Step 1 of 1: biotin carboxylase (EC 6.3.4.14). Genes: accC_1 (SR1949_21020, A0A479ZZJ8)
  N(6)-biotinyl-L-lysyl-[protein] + hydrogencarbonate + ATP = N(6)-carboxybiotinyl-L-lysyl-[protein] + ADP + phosphate + H(+) [RHEA:13501]
Step 1 of 1: acetyl-CoA carboxytransferase (EC 2.1.3.15). Genes: accD (SR1949_24860, A0A480A1K8), accA (SR1949_43400, A0A480A2X6)
  N(6)-carboxybiotinyl-L-lysyl-[protein] + acetyl-CoA = N(6)-biotinyl-L-lysyl-[protein] + malonyl-CoA [RHEA:54728]

Pathway: malonyl-CoA biosynthesis (lipid metabolism) in Sphaerospermopsis reniformis.
